Dimerization of procaspase-8

Organism: Drosophila melanogaster
Source: Reactome R-DME-69416; GO: positive regulation of endopeptidase activity (GO:0010950)

Inferred computationally, by protein orthology, from the curated human pathway; names of forms and residue numbers follow that pathway's proteins.

References, PMID: 19851329, 20308068, 12620240

Parent pathway: Ligand-dependent caspase activation

Steps:

(1) TNF-mediated dimerization of procaspase-8
Reaction: TRADD:TRAF2:RIP1:FADD:CASP8(1-479) + Homologues of CASP8(1-479) → TRAF2:TRADD:RIP1:FADD:2xCASP8(1-479)
Takes place in: cytosol
Negative regulators: Homologues of FLIP(S)
Where:
  TRADD:TRAF2:RIP1:FADD:CASP8(1-479) = complex of Homologues of CASP8(1-479), TRADD:TRAF2:RIPK1:FADD
  Homologues of CASP8(1-479) = any of Drice(1-479), Dcp-1, Damm(1-479), Strica(1-479), Decay(1-479)
  TRADD:TRAF2:RIPK1:FADD = complex of TRAF2:TRADD:RIPK1, 2 FADD
  TRAF2:TRADD:RIPK1 = complex of 3 Traf-like(2-501), 3 Ghost homologue of TRADD, RIPK1 (slpr)
  TRAF2:TRADD:RIP1:FADD:2xCASP8(1-479) = complex of TRADD:TRAF2:RIPK1:FADD, procaspase-8 dimer
  procaspase-8 dimer = complex of 2 Homologues of CASP8(1-479)
  Homologues of FLIP(S) = any of Drice(1-221), Dcp-1, Damm(1-221), Strica(1-221), Decay(1-221)
References, PMID: 18485876, 12887920, 12620240

Members (8): Damm, Dcp-1, Decay, Drice, Fadd, Strica, Traf-like, slpr